Organism: Capsella grandiflora
Source: PlantRegMap
Method: promoter motif matches that lie in conserved elements or pass the FunTFBS conservation filter

Targets with a functional binding site (FunTFBS) (53):
Cagra.0003s0001, Cagra.0114s0052, Cagra.0134s0006, Cagra.0244s0005, Cagra.0342s0027, Cagra.0402s0049, Cagra.0454s0002, Cagra.0569s0017, Cagra.0605s0046, Cagra.0684s0032, Cagra.0779s0013, Cagra.0876s0006, Cagra.0922s0010, Cagra.0926s0048, Cagra.0926s0098, Cagra.0993s0103, Cagra.10304s0010, Cagra.10304s0011, Cagra.1062s0061, Cagra.1111s0008, Cagra.11502s0011, Cagra.1209s0011, Cagra.12113s0007, Cagra.1475s0005, Cagra.1562s0019,
Cagra.1671s0360, Cagra.1735s0007, Cagra.1843s0003, Cagra.1914s0017, Cagra.2238s0067, Cagra.2238s0068, Cagra.2471s0025, Cagra.2515s0025, Cagra.2515s0026, Cagra.2564s0020, Cagra.2636s0021, Cagra.2969s0006, Cagra.3364s0005, Cagra.3392s0018, Cagra.3501s0011, Cagra.3542s0012, Cagra.3704s0005, Cagra.4006s0008, Cagra.4195s0008, Cagra.4348s0003, Cagra.4456s0013, Cagra.5249s0025, Cagra.5494s0015, Cagra.6254s0028, Cagra.6594s0027,
Cagra.6777s0019, Cagra.7127s0008, Cagra.7458s0001

Targets with a motif in a conserved element (168):
Cagra.3501s0019, Cagra.0147s0022, Cagra.4093s0003, Cagra.0487s0014, Cagra.2622s0003, Cagra.3343s0005, Cagra.1317s0067, Cagra.21986s0008, Cagra.3364s0001, Cagra.1517s0004, Cagra.0612s0071, Cagra.6011s0025, Cagra.0635s0032, Cagra.24523s0002, Cagra.0578s0078, Cagra.0799s0015, Cagra.0301s0024, Cagra.3528s0010, Cagra.0891s0070, Cagra.3706s0045, Cagra.0179s0044, Cagra.8346s0009, Cagra.0635s0044, Cagra.5323s0006, Cagra.1361s0026,
Cagra.0568s0055, Cagra.3793s0003, Cagra.1664s0001, Cagra.1696s0012, Cagra.1317s0068, Cagra.1671s0074, Cagra.10840s0016, Cagra.0570s0019, Cagra.0179s0020, Cagra.0050s0056, Cagra.0210s0014, Cagra.0753s0014, Cagra.0753s0013, Cagra.1914s0014, Cagra.2968s0019, Cagra.1961s0063, Cagra.0179s0021, Cagra.0993s0069, Cagra.3181s0022, Cagra.1418s0001, Cagra.7250s0006, Cagra.8407s0001, Cagra.0887s0005, Cagra.3467s0049, Cagra.0946s0017,
Cagra.1508s0133, Cagra.5017s0014, Cagra.0612s0091, Cagra.1914s0024, Cagra.1561s0054, Cagra.3126s0003, Cagra.1968s0019, Cagra.1268s0031, Cagra.3782s0019, Cagra.6845s0066, Cagra.2026s0013, Cagra.1671s0384, Cagra.2111s0001, Cagra.3790s0009, Cagra.0844s0035, Cagra.1504s0036, Cagra.1632s0029, Cagra.1226s0001, Cagra.12562s0002, Cagra.0050s0058, Cagra.4003s0031, Cagra.0016s0001, Cagra.1262s0037, Cagra.1511s0001, Cagra.12696s0003,
Cagra.5641s0060, Cagra.1226s0013, Cagra.3166s0039, Cagra.0824s0131, Cagra.0716s0070, Cagra.0334s0028, Cagra.15822s0004, Cagra.0179s0043, Cagra.1968s0026, Cagra.0666s0023, Cagra.0086s0004, Cagra.5414s0063, Cagra.16435s0006, Cagra.1317s0061, Cagra.0605s0036, Cagra.4395s0141, Cagra.3706s0051, Cagra.1725s0099, Cagra.3527s0017, Cagra.2418s0015, Cagra.1889s0009, Cagra.3696s0004, Cagra.6745s0011, Cagra.1981s0015, Cagra.2098s0029,
Cagra.1226s0100, Cagra.3501s0149, Cagra.1562s0010, Cagra.0076s0004, Cagra.1226s0098, Cagra.3182s0003, Cagra.0448s0017, Cagra.0380s0062, Cagra.4169s0015, Cagra.16070s0002, Cagra.1262s0038, Cagra.4586s0009, Cagra.1080s0001, Cagra.1742s0024, Cagra.3706s0052, Cagra.0487s0008, Cagra.1968s0075, Cagra.1725s0097, Cagra.2564s0006, Cagra.7055s0009, Cagra.3285s0014, Cagra.2471s0012, Cagra.1150s0032, Cagra.1968s0020, Cagra.1725s0098,
Cagra.1721s0002, Cagra.12113s0009, Cagra.0578s0009, Cagra.2675s0012, Cagra.4686s0007, Cagra.1742s0001, Cagra.1642s0025, Cagra.1681s0006, Cagra.5557s0001, Cagra.3517s0004, Cagra.16630s0002, Cagra.1504s0028, Cagra.0612s0102, Cagra.3812s0002, Cagra.1629s0011, Cagra.0568s0054, Cagra.1317s0018, Cagra.4395s0194, Cagra.0003s0028, Cagra.0998s0013, Cagra.0086s0008, Cagra.0993s0010, Cagra.1189s0027, Cagra.0888s0033, Cagra.2991s0007,
Cagra.0622s0005, Cagra.1629s0059, Cagra.2492s0001, Cagra.1078s0001, Cagra.3807s0031, Cagra.3166s0005, Cagra.1658s0001, Cagra.1960s0005, Cagra.0084s0055, Cagra.3793s0002, Cagra.1301s0012, Cagra.0876s0036, Cagra.16630s0008, Cagra.4395s0193, Cagra.2654s0006, Cagra.2515s0031, Cagra.2471s0055, Cagra.1226s0012

Regulon: Cagra.3807s0027 targets
